Cellular respiration > oxidative phosphorylation > NADH dehydrogenase complex > non-core modules > component NDUFC2
Miscanthus sinensis, MapMan bin assignment (PLAZA 5.0)

Identifier: 2.4.1.4.7
Parent bin: Cellular respiration > oxidative phosphorylation > NADH dehydrogenase complex > non-core modules

Genes assigned to this bin (2):
- Misin03G261100
- Misin04G291100
